A KEGG organism pathway
Organism: Eggerthella lenta (Prokaryotes > Bacteria > Actinomycetota > Eggerthella)
Derived from the reference map by orthology, which does not show that the pathway is active here.

## Reactions
  Phenylacetic acid => Phenylacetyl-CoA. ATP + Phenylacetic acid + CoA <=> AMP + Diphosphate + Phenylacetyl-CoA (R02539, EC 6.2.1.30). Catalysed by phenylacetate-CoA ligase: Elen_0060, Elen_0409, Elen_1578, Elen_1585.
  Phenylacetyl-CoA => Phenylacetic acid. Phenylacetyl-CoA + H2O <=> Phenylacetic acid + CoA (R09840, EC 3.1.2.-). Catalysed by acyl-CoA thioesterase: Elen_1299.
  Phenylpyruvate <=> L-Phenylalanine. L-Phenylalanine + 2-Oxoglutarate <=> Phenylpyruvate + L-Glutamate (R00694, EC 2.6.1.1, 2.6.1.9). Catalysed by histidinol-phosphate aminotransferase: Elen_1080; aspartate aminotransferase: Elen_0186.
  2-Phenylacetamide => Phenylacetic acid. 2-Phenylacetamide + H2O <=> Phenylacetic acid + Ammonia (R02540, EC 3.5.1.4). Catalysed by amidase: Elen_0762, Elen_2928, Elen_2995.

Name of this pathway: Phenylalanine metabolism - Eggerthella lenta
KEGG pathway ele00360
Class: Metabolism > Amino acid metabolism
